# gene19065-v1.0-hybrid targets

Organism: Fragaria vesca
Source: PlantRegMap
Method: promoter motif matches that lie in conserved elements or pass the FunTFBS conservation filter

Targets with a functional binding site (FunTFBS) (32):
gene00096-v1.0-hybrid, gene05545-v1.0-hybrid, gene06411-v1.0-hybrid, gene06412-v1.0-hybrid, gene07946-v1.0-hybrid, gene08684-v1.0-hybrid, gene09986-v1.0-hybrid, gene10611-v1.0-hybrid, gene11212-v1.0-hybrid, gene11659-v1.0-hybrid, gene11660-v1.0-hybrid, gene11963-v1.0-hybrid, gene12447-v1.0-hybrid, gene14825-v1.0-hybrid, gene16634-v1.0-hybrid, gene18418-v1.0-hybrid, gene19236-v1.0-hybrid, gene19808-v1.0-hybrid, gene20105-v1.0-hybrid, gene20487-v1.0-hybrid, gene21418-v1.0-hybrid, gene23367-v1.0-hybrid, gene23646-v1.0-hybrid, gene23716-v1.0-hybrid, gene23735-v1.0-hybrid,
gene23810-v1.0-hybrid, gene24322-v1.0-hybrid, gene24502-v1.0-hybrid, gene25883-v1.0-hybrid, gene26826-v1.0-hybrid, gene30372-v1.0-hybrid, gene30591-v1.0-hybrid

Targets with a motif in a conserved element (120):
gene01409-v1.0-hybrid, gene17519-v1.0-hybrid, gene02390-v1.0-hybrid, gene18648-v1.0-hybrid, gene30162-v1.0-hybrid, gene02675-v1.0-hybrid, gene15861-v1.0-hybrid, gene21599-v1.0-hybrid, gene14755-v1.0-hybrid, gene29562-v1.0-hybrid, gene25685-v1.0-hybrid, gene27763-v1.0-hybrid, gene03198-v1.0-hybrid, gene19600-v1.0-hybrid, gene01439-v1.0-hybrid, gene23802-v1.0-hybrid, gene22571-v1.0-hybrid, gene25372-v1.0-hybrid, gene31025-v1.0-hybrid, gene27914-v1.0-hybrid, gene04501-v1.0-hybrid, gene24813-v1.0-hybrid, gene34222-v1.0-hybrid, gene23549-v1.0-hybrid, gene20387-v1.0-hybrid,
gene03288-v1.0-hybrid, gene27101-v1.0-hybrid, gene16261-v1.0-hybrid, gene24048-v1.0-hybrid, gene13541-v1.0-hybrid, gene32296-v1.0-hybrid, gene06723-v1.0-hybrid, gene05460-v1.0-hybrid, gene03029-v1.0-hybrid, gene10225-v1.0-hybrid, gene26112-v1.0-hybrid, gene16437-v1.0-hybrid, gene31041-v1.0-hybrid, gene15877-v1.0-hybrid, gene05353-v1.0-hybrid, gene06733-v1.0-hybrid, gene15994-v1.0-hybrid, gene01608-v1.0-hybrid, gene19631-v1.0-hybrid, gene23618-v1.0-hybrid, gene30805-v1.0-hybrid, gene16545-v1.0-hybrid, gene18523-v1.0-hybrid, gene10434-v1.0-hybrid, gene14271-v1.0-hybrid,
gene21358-v1.0-hybrid, gene12576-v1.0-hybrid, gene32052-v1.0-hybrid, gene05585-v1.0-hybrid, gene01521-v1.0-hybrid, gene11196-v1.0-hybrid, gene29019-v1.0-hybrid, gene17569-v1.0-hybrid, gene17162-v1.0-hybrid, gene18914-v1.0-hybrid, gene22375-v1.0-hybrid, gene14991-v1.0-hybrid, gene12559-v1.0-hybrid, gene15845-v1.0-hybrid, gene31095-v1.0-hybrid, gene07653-v1.0-hybrid, gene25666-v1.0-hybrid, gene03199-v1.0-hybrid, gene31404-v1.0-hybrid, gene03815-v1.0-hybrid, gene05590-v1.0-hybrid, gene05255-v1.0-hybrid, gene24937-v1.0-hybrid, gene12742-v1.0-hybrid, gene09404-v1.0-hybrid,
gene22576-v1.0-hybrid, gene30829-v1.0-hybrid, gene25376-v1.0-hybrid, gene29786-v1.0-hybrid, gene14990-v1.0-hybrid, gene12743-v1.0-hybrid, gene14415-v1.0-hybrid, gene04530-v1.0-hybrid, gene14756-v1.0-hybrid, gene18913-v1.0-hybrid, gene11230-v1.0-hybrid, gene06072-v1.0-hybrid, gene12577-v1.0-hybrid, gene18376-v1.0-hybrid, gene09753-v1.0-hybrid, gene01349-v1.0-hybrid, gene15949-v1.0-hybrid, gene30656-v1.0-hybrid, gene03755-v1.0-hybrid, gene00217-v1.0-hybrid, gene03860-v1.0-hybrid, gene01869-v1.0-hybrid, gene32535-v1.0-hybrid, gene16984-v1.0-hybrid, gene19126-v1.0-hybrid,
gene12533-v1.0-hybrid, gene11342-v1.0-hybrid, gene13985-v1.0-hybrid, gene09523-v1.0-hybrid, gene15212-v1.0-hybrid, gene29016-v1.0-hybrid, gene32536-v1.0-hybrid, gene22997-v1.0-hybrid, gene17629-v1.0-hybrid, gene27312-v1.0-hybrid, gene18567-v1.0-hybrid, gene24461-v1.0-hybrid, gene01893-v1.0-hybrid, gene25544-v1.0-hybrid, gene24219-v1.0-hybrid, gene05352-v1.0-hybrid, gene03507-v1.0-hybrid, gene12518-v1.0-hybrid, gene03508-v1.0-hybrid, gene12475-v1.0-hybrid
